Prephenate biosynthesis in Bipolaris maydis C5

Class: Metabolic intermediate biosynthesis. Proteins placed by automatic annotation (unreviewed entries).

Sub-pathway: prephenate from chorismate
Step 1 of 1: chorismate mutase (EC 5.4.99.5). Genes: COCHEDRAFT_1146964 (M2UE94)
  chorismate = prephenate [RHEA:13897]
